Oxidoreductases: acting on a peroxide as acceptor (EC 1.11) in the metabolic network seed_Seed242231_4 of Neisseria gonorrhoeae (strain ATCC 700825 / FA 1090)

- hydrogen peroxide reductase (thioredoxin) (rxn09296): H2O2 + Thioredoxin => trdox + 2 H2O [cytoplasm]. Genes: (peg.1782 and peg.711) or (peg.553 and peg.711). EC 1.11.1.-
- hydrogen-peroxide:hydrogen-peroxide oxidoreductase (rxn00006): 2 H2O2 => O2 + 2 H2O [cytoplasm]. Genes: peg.1315. EC 1.11.1.6, 1.11.1.21
